ABA biosynthesis and mediated signaling

Organism: Oryza sativa Indica Group
Source: Plant Reactome R-OSI-3899368

Inferred computationally, by protein orthology, from the curated rice pathway; names of forms and residue numbers follow that pathway's proteins.

Part of: Hormone signaling, transport, and metabolism
Sub-pathways:
- Abscisic acid biosynthesis
- Abscisic acid (ABA) mediated signaling

Participating genes (sub-pathways included) (19): BGIOSGA004789, BGIOSGA006796, BGIOSGA008829, BGIOSGA009667, BGIOSGA009672, BGIOSGA010254, BGIOSGA011032, BGIOSGA013214, BGIOSGA013621, BGIOSGA013797, BGIOSGA016963, BGIOSGA016994, BGIOSGA017453, BGIOSGA017659, BGIOSGA025169, BGIOSGA025520, BGIOSGA030517, BGIOSGA035923, BGIOSGA037804